Organism: Aquilegia oxysepala
Source: MapMan bin assignment (PLAZA 5.0)

Genes assigned to this bin (2):
- Aqoxy7G03324
- Aqoxy7G03609

MapMan bin: Protein homeostasis > ubiquitin-proteasome system > ubiquitin-fold protein deconjugation > ubiquitin deconjugation > UBP deubiquitinase activities > deubiquitinase (UBP22)
Identifier: 19.2.3.1.1.7
Parent bin: Protein homeostasis > ubiquitin-proteasome system > ubiquitin-fold protein deconjugation > ubiquitin deconjugation > UBP deubiquitinase activities
